DTDP-L-rhamnose biosynthesis in Pseudarthrobacter chlorophenolicus A6

Class: Carbohydrate biosynthesis. Proteins placed by automatic annotation (unreviewed entries).

Other members. Genes: Achl_2412 (B8HBI9)
